Organism: Mus musculus (translated from human by orthology)

Regulation collected from pathway and interaction resources:
- Prkaa1 (5'-AMP-activated protein kinase catalytic subunit alpha-1) acts on [this gene product] [HINT, HPRD, IntAct, Lit-BM-17, PhosphoPoint, SPIKE, Wang; PMID 10698692, 20562859, 22363791, 25412657, 25852190, 30478170, 32707033, 33961781, 34437114, 35271311, 8621713, 8663446, 25416956, 31515488, 16306228, 21232561, 23455922, 26186194, 17145710]
- Prkaa2 (5'-AMP-activated protein kinase catalytic subunit alpha-2) acts on [this gene product] [HINT, HPRD, HuRI, IntAct, Lit-BM-17, PhosphoPoint, Wang; PMID 10698692, 20562859, 24352254, 26952388, 29657085, 32707033, 33961781, 35552369, 9224708, 25416956, 31515488, 32296183, 17012231, 26186194]
- Camkk2 (Calcium/calmodulin-dependent protein kinase kinase 2) activates [this gene product] [ACSN, HINT, SPIKE, Wang; PMID 15509864, 15980064, 16054095, 16054096, 17244528, 18692468, 19197243, 20562859, 33961781]
- Stk11 (Serine/threonine-protein kinase STK11) activates [this gene product] [ACSN, SPIKE, Wang; PMID 15509864, 19197243, 20160076, 8910387, 15661536]
- Klkb1 (Plasma kallikrein) activates [this gene product] [SPIKE; PMID 18353705]
- Ppm1a (Protein phosphatase 1A) inhibits [this gene product] [SPIKE; PMID 20010958]
- Prkdc (DNA-dependent protein kinase catalytic subunit) activates [this gene product] [PhosphoSite, SIGNOR; PMID 31983282]
- Signalling regulators without a cited paper, each activates [this gene product]: Camkk1, Ccnb1, Cdk1, Lep, Lepr, Npy4r, Ppp2r5d [Wang]
- E2f4 (Transcription factor E2F4) regulates transcription of [this gene product] [HTRIdb; PMID 17531812]
- Phosphorylation at Thr286 by Prkdc [PhosphoSite, SIGNOR; PMID 31983282]
- Binding partners, no direction known: Keap1 [HuRI, IntAct; PMID 25416956, 32296183]; Prkab1 [HINT, HPRD, HuRI, IntAct, Lit-BM-17, SPIKE, Wang; PMID 10698692, 18480843, 20562859, 22363791, 24352254, 26952388, 29657085, 30478170, 33961781, 35552369, 8621713, 21988832, 32296183, 26186194, 8663446]; Prkab2 [HINT, HPRD, HuRI, IntAct, Lit-BM-17, Wang; PMID 10698692, 19616115, 20562859, 25412657, 29657085, 32707033, 33961781, 34437114, 21988832, 24722188, 25416956, 32296183, 26186194]; Prkag2 [HINT, HPRD, SPIKE, Wang; PMID 10698692, 20562859, 16189514]; Tekt1 [HuRI, IntAct; PMID 25416956, 32296183]

Target: Prkag1
Identifier: O54950
Protein name: 5'-AMP-activated protein kinase subunit gamma-1